GDP-alpha-D-mannose biosynthesis in Pseudomonas baltica

Class: Nucleotide-sugar biosynthesis. Proteins placed by automatic annotation (unreviewed entries).

Sub-pathway: GDP-alpha-D-mannose from alpha-D-mannose 1-phosphate (GTP route)
Step 1 of 1: mannose-1-phosphate guanylyltransferase (EC 2.7.7.13); mannose-6-phosphate isomerase (EC 5.3.1.8). Genes: H7993_03905 (A0A7X1G2Y9), H7993_05440 (A0A7X1KSQ6)
  alpha-D-mannose 1-phosphate + GTP + H(+) = GDP-alpha-D-mannose + diphosphate [RHEA:15229]
  D-mannose 6-phosphate = D-fructose 6-phosphate [RHEA:12356]
